A KEGG organism pathway
Organism: Clostridium asparagiforme (Prokaryotes > Bacteria > Clostridia > Enterocloster)
Projected from a reference pathway through KEGG orthologs, so not all of it need apply to this organism.

## Reaction sequence 1 (genes listed for only part of it)
Step 1: 5-Phospho-alpha-D-ribose 1-diphosphate + L-Glutamine => 5-Phosphoribosylamine. 5-Phosphoribosylamine + Diphosphate + L-Glutamate <=> L-Glutamine + 5-Phospho-alpha-D-ribose 1-diphosphate + H2O (R01072, EC 2.4.2.14). Catalysed by amidophosphoribosyltransferase: NQ535_21295, purF (NQ535_14350).
Step 2: 5-Phosphoribosylamine => 5'-Phosphoribosylglycinamide. ATP + 5-Phosphoribosylamine + Glycine <=> ADP + Orthophosphate + 5'-Phosphoribosylglycinamide (R04144, EC 6.3.4.13). Catalysed by phosphoribosylamine---glycine ligase: purD (NQ535_10225).
Step 3: 5'-Phosphoribosylglycinamide => 5'-Phosphoribosyl-N-formylglycinamide. 10-Formyltetrahydrofolate + 5'-Phosphoribosylglycinamide <=> Tetrahydrofolate + 5'-Phosphoribosyl-N-formylglycinamide (R04325, EC 2.1.2.2). Catalysed by phosphoribosylglycinamide formyltransferase 1: purN (NQ535_10220).
Step 4: 5'-Phosphoribosyl-N-formylglycinamide => 2-(Formamido)-N1-(5'-phosphoribosyl)acetamidine. ATP + 5'-Phosphoribosyl-N-formylglycinamide + L-Glutamine + H2O <=> ADP + Orthophosphate + 2-(Formamido)-N1-(5'-phosphoribosyl)acetamidine + L-Glutamate (R04463, EC 6.3.5.3). Catalysed by phosphoribosylformylglycinamidine synthase: NQ535_13855.
Step 5: 2-(Formamido)-N1-(5'-phosphoribosyl)acetamidine => Aminoimidazole ribotide. ATP + 2-(Formamido)-N1-(5'-phosphoribosyl)acetamidine <=> ADP + Orthophosphate + Aminoimidazole ribotide (R04208, EC 6.3.3.1). Catalysed by phosphoribosylformylglycinamidine cyclo-ligase: purM (NQ535_10215).
Step 6: Aminoimidazole ribotide => 5-Carboxyamino-1-(5-phospho-D-ribosyl)imidazole. Reaction R07404. No gene is listed for this step.
Step 7: 5-Carboxyamino-1-(5-phospho-D-ribosyl)imidazole <=> 1-(5-Phospho-D-ribosyl)-5-amino-4-imidazolecarboxylate (R07405, EC 5.4.99.18). Catalysed by 5-(carboxyamino)imidazole ribonucleotide mutase: purE (NQ535_10210).
Step 8: 1-(5-Phospho-D-ribosyl)-5-amino-4-imidazolecarboxylate <=> 1-(5'-Phosphoribosyl)-5-amino-4-(N-succinocarboxamide)-imidazole. ATP + 1-(5-Phospho-D-ribosyl)-5-amino-4-imidazolecarboxylate + L-Aspartate <=> ADP + Orthophosphate + 1-(5'-Phosphoribosyl)-5-amino-4-(N-succinocarboxamide)-imidazole (R04591, EC 6.3.2.6). Catalysed by phosphoribosylaminoimidazole-succinocarboxamide synthase: NQ535_14345.
Step 9: 1-(5'-Phosphoribosyl)-5-amino-4-(N-succinocarboxamide)-imidazole <=> 1-(5'-Phosphoribosyl)-5-amino-4-imidazolecarboxamide. 1-(5'-Phosphoribosyl)-5-amino-4-(N-succinocarboxamide)-imidazole <=> Fumarate + 1-(5'-Phosphoribosyl)-5-amino-4-imidazolecarboxamide (R04559, EC 4.3.2.2). Catalysed by adenylosuccinate lyase: purB (NQ535_14355).
Step 10: 1-(5'-Phosphoribosyl)-5-amino-4-imidazolecarboxamide => 1-(5'-Phosphoribosyl)-5-formamido-4-imidazolecarboxamide. 10-Formyltetrahydrofolate + 1-(5'-Phosphoribosyl)-5-amino-4-imidazolecarboxamide <=> Tetrahydrofolate + 1-(5'-Phosphoribosyl)-5-formamido-4-imidazolecarboxamide (R04560, EC 2.1.2.3). Catalysed by phosphoribosylaminoimidazolecarboxamide formyltransferase / IMP cyclohydrolase: NQ535_16535.
Step 11: 1-(5'-Phosphoribosyl)-5-formamido-4-imidazolecarboxamide <=> IMP. IMP + H2O <=> 1-(5'-Phosphoribosyl)-5-formamido-4-imidazolecarboxamide (R01127, EC 3.5.4.10). Catalysed by phosphoribosylaminoimidazolecarboxamide formyltransferase / IMP cyclohydrolase: NQ535_16535; IMP cyclohydrolase: NQ535_16540.

## Reaction sequence 2 (genes listed for only part of it)
Step 1: IMP => Xanthosine 5'-phosphate. IMP + NAD+ + H2O <=> Xanthosine 5'-phosphate + NADH + H+ (R01130, EC 1.1.1.205). Catalysed by IMP dehydrogenase: guaB (NQ535_21660).
Step 2: Xanthosine 5'-phosphate => GMP. ATP + Xanthosine 5'-phosphate + Ammonia <=> AMP + Diphosphate + GMP (R01230, EC 6.3.5.2). Catalysed by GMP synthase (glutamine-hydrolysing): guaA (NQ535_07295), guaA (NQ535_07620). Alternatively: ATP + Xanthosine 5'-phosphate + L-Glutamine + H2O <=> AMP + Diphosphate + GMP + L-Glutamate (R01231, EC 6.3.5.2). Catalysed by GMP synthase (glutamine-hydrolysing): guaA.
Step 3: GMP <=> GDP. ATP + GMP <=> ADP + GDP (R00332, EC 2.7.4.8). Catalysed by guanylate kinase: gmk (NQ535_14775).
Step 4: GDP <=> GTP. Reaction R00330. No gene is listed for this step.

## Reaction sequence 3 (genes listed for only part of it)
Step 1: IMP => N6-(1,2-Dicarboxyethyl)-AMP. GTP + IMP + L-Aspartate <=> GDP + Orthophosphate + N6-(1,2-Dicarboxyethyl)-AMP (R01135, EC 6.3.4.4). Catalysed by adenylosuccinate synthase: NQ535_14370.
Step 2: N6-(1,2-Dicarboxyethyl)-AMP => AMP. N6-(1,2-Dicarboxyethyl)-AMP <=> Fumarate + AMP (R01083, EC 4.3.2.2). Catalysed by adenylosuccinate lyase: purB.
Step 3: AMP <=> ADP. ATP + AMP <=> 2 ADP (R00127, EC 2.7.4.3). Catalysed by adenylate kinase: NQ535_24430.
Step 4: ADP <=> ATP. Reaction R00331. No gene is listed for this step.

## Reaction sequence 4 (genes listed for only part of it)
Step 1: GMP => Guanosine. Reaction R01227. No gene is listed for this step.
Step 2: Guanosine <=> Guanine. Guanosine + Orthophosphate <=> Guanine + alpha-D-Ribose 1-phosphate (R02147, EC 2.4.2.1). Catalysed by purine-nucleoside phosphorylase: NQ535_26235; purine-nucleoside phosphorylase: deoD (NQ535_15350).
Step 3: Guanine => Xanthine. Guanine + H2O <=> Xanthine + Ammonia (R01676, EC 3.5.4.3). Catalysed by guanine deaminase: NQ535_00655.
Step 4: Xanthine => Urate. Xanthine + NAD+ + H2O <=> Urate + NADH + H+ (R02103, EC 1.17.1.4). Catalysed by xanthine dehydrogenase molybdenum-binding subunit: xdhA (NQ535_00665), NQ535_09620; xanthine dehydrogenase FAD-binding subunit: xdhB (NQ535_00670), xdhB (NQ535_09625).

## Further reactions
* Inosine <=> Hypoxanthine. Inosine + Orthophosphate <=> Hypoxanthine + alpha-D-Ribose 1-phosphate (R01863, EC 2.4.2.1). Catalysed by purine-nucleoside phosphorylase: NQ535_26235; purine-nucleoside phosphorylase: deoD.
* Hypoxanthine => Xanthine. Hypoxanthine + NAD+ + H2O <=> Xanthine + NADH + H+ (R01768, EC 1.17.1.4). Catalysed by xanthine dehydrogenase molybdenum-binding subunit: xdhA, NQ535_09620; xanthine dehydrogenase FAD-binding subunit: xdhB.
* D-Ribose 5-phosphate => 5-Phospho-alpha-D-ribose 1-diphosphate. ATP + D-Ribose 5-phosphate <=> AMP + 5-Phospho-alpha-D-ribose 1-diphosphate (R01049, EC 2.7.6.1). Catalysed by ribose-phosphate pyrophosphokinase: NQ535_23545, NQ535_14675.
* 1-(5'-Phosphoribosyl)-5-amino-4-imidazolecarboxamide <=> 5-Amino-4-imidazolecarboxyamide. 1-(5'-Phosphoribosyl)-5-amino-4-imidazolecarboxamide + Diphosphate <=> 5-Amino-4-imidazolecarboxyamide + 5-Phospho-alpha-D-ribose 1-diphosphate (R04378, EC 2.4.2.7). Catalysed by adenine phosphoribosyltransferase: NQ535_00805.
* Adenine => Hypoxanthine. Adenine + H2O <=> Hypoxanthine + Ammonia (R01244, EC 3.5.4.2). Catalysed by adenine deaminase: ade (NQ535_26520), NQ535_00050.
* Hypoxanthine => IMP. IMP + Diphosphate <=> Hypoxanthine + 5-Phospho-alpha-D-ribose 1-diphosphate (R01132, EC 2.4.2.8). Catalysed by hypoxanthine phosphoribosyltransferase: hpt (NQ535_27135).
* Adenine <=> Deoxyadenosine. Deoxyadenosine + Orthophosphate <=> Adenine + 2-Deoxy-D-ribose 1-phosphate (R02557, EC 2.4.2.1). Catalysed by purine-nucleoside phosphorylase: NQ535_26235; purine-nucleoside phosphorylase: deoD.
* dAMP <=> dADP. ATP + dAMP <=> ADP + dADP (R01547, EC 2.7.4.3). Catalysed by adenylate kinase: NQ535_24430.
* Deoxyinosine <=> Hypoxanthine. Deoxyinosine + Orthophosphate <=> Hypoxanthine + 2-Deoxy-D-ribose 1-phosphate (R02748, EC 2.4.2.1). Catalysed by purine-nucleoside phosphorylase: NQ535_26235; purine-nucleoside phosphorylase: deoD.
* AMP <=> Adenine. AMP + Diphosphate <=> Adenine + 5-Phospho-alpha-D-ribose 1-diphosphate (R00190, EC 2.4.2.7). Catalysed by adenine phosphoribosyltransferase: NQ535_00805.
* Adenosine <=> Adenine. Adenosine + Orthophosphate <=> Adenine + alpha-D-Ribose 1-phosphate (R01561, EC 2.4.2.1). Catalysed by purine-nucleoside phosphorylase: NQ535_26235; purine-nucleoside phosphorylase: deoD.
* Xanthine => Xanthosine 5'-phosphate. Xanthosine 5'-phosphate + Diphosphate <=> Xanthine + 5-Phospho-alpha-D-ribose 1-diphosphate (R02142, EC 2.4.2.22, 2.4.2.8). Catalysed by hypoxanthine phosphoribosyltransferase: hpt; xanthine phosphoribosyltransferase: NQ535_25410.
* Xanthosine <=> Xanthine. Xanthosine + Orthophosphate <=> Xanthine + alpha-D-Ribose 1-phosphate (R02297, EC 2.4.2.1). Catalysed by purine-nucleoside phosphorylase: NQ535_26235; purine-nucleoside phosphorylase: deoD.
* Carbamoyl phosphate => HCO3- + Ammonia. ATP + Ammonia + HCO3- <=> ADP + Carbamoyl phosphate + H2O (R00150, EC 2.7.2.2). Catalysed by carbamate kinase: arcC (NQ535_18355), arcC (NQ535_20415), NQ535_21970, arcC (NQ535_02675), arcC (NQ535_07365), arcC (NQ535_08495).
* ADP => dADP. dADP + Thioredoxin disulfide + H2O <=> Thioredoxin + ADP (R02017, EC 1.17.4.1). Catalysed by ribonucleoside-diphosphate reductase alpha chain: NQ535_02210; ribonucleoside-diphosphate reductase beta chain: NQ535_02215.
* ATP => 3',5'-Cyclic AMP. ATP <=> 3',5'-Cyclic AMP + Diphosphate (R00089, EC 4.6.1.1). Catalysed by adenylate cyclase: NQ535_14085.
* ATP => dATP. ATP + Formate <=> dATP + CO2 + H2O (R11634, EC 1.1.98.6). Catalysed by ribonucleoside-triphosphate reductase (formate): NQ535_16055, NQ535_21555, nrdD (NQ535_21605).
* Guanine => GMP. GMP + Diphosphate <=> Guanine + 5-Phospho-alpha-D-ribose 1-diphosphate (R01229, EC 2.4.2.22, 2.4.2.8). Catalysed by hypoxanthine phosphoribosyltransferase: hpt; xanthine phosphoribosyltransferase: NQ535_25410.
* GDP => dGDP. dGDP + Thioredoxin disulfide + H2O <=> GDP + Thioredoxin (R02019, EC 1.17.4.1). Catalysed by ribonucleoside-diphosphate reductase alpha chain: NQ535_02210; ribonucleoside-diphosphate reductase beta chain: NQ535_02215.
* dGTP => dGMP. dGTP + H2O <=> dGMP + Diphosphate (R01855, EC 3.6.1.-). Catalysed by XTP/dITP diphosphohydrolase: rdgB (NQ535_23110).
* dGMP <=> dGDP. ATP + dGMP <=> ADP + dGDP (R02090, EC 2.7.4.8). Catalysed by guanylate kinase: gmk.
* N6-Succino-2-amino-2'-deoxyadenylate => dZMP. N6-Succino-2-amino-2'-deoxyadenylate <=> dZMP + Fumarate (R12851, EC 4.3.2.2). Catalysed by adenylosuccinate lyase: purB.
* dZMP => dZDP. dZMP + ATP <=> dZDP + ADP (R12852, EC 2.7.4.8). Catalysed by guanylate kinase: gmk.
* Deoxyguanosine <=> Guanine. Deoxyguanosine + Orthophosphate <=> Guanine + 2-Deoxy-D-ribose 1-phosphate (R01969, EC 2.4.2.1). Catalysed by purine-nucleoside phosphorylase: NQ535_26235; purine-nucleoside phosphorylase: deoD.
* dGTP => Deoxyguanosine. dGTP + H2O <=> Deoxyguanosine + Triphosphate (R01856, EC 3.1.5.1). Catalysed by dGTPase: NQ535_17690.
* GTP => Guanosine 3'-diphosphate 5'-triphosphate. ATP + GTP <=> AMP + Guanosine 3'-diphosphate 5'-triphosphate (R00429, EC 2.7.6.5). Catalysed by GTP diphosphokinase / guanosine-3',5'-bis(diphosphate) 3'-diphosphatase: NQ535_00820; GTP pyrophosphokinase: NQ535_23055, NQ535_26575, NQ535_09790.
* Guanosine 3',5'-bis(diphosphate) <=> GDP. Guanosine 3',5'-bis(diphosphate) + H2O <=> GDP + Diphosphate (R00336, EC 3.1.7.2). Catalysed by GTP diphosphokinase / guanosine-3',5'-bis(diphosphate) 3'-diphosphatase: NQ535_00820.
* GTP => 3',5'-Cyclic GMP. GTP <=> 3',5'-Cyclic GMP + Diphosphate (R00434, EC 4.6.1.1). Catalysed by adenylate cyclase: NQ535_14085.
* GTP => dGTP. GTP + Formate <=> dGTP + CO2 + H2O (R11633, EC 1.1.98.6). Catalysed by ribonucleoside-triphosphate reductase (formate): NQ535_16055, NQ535_21555, nrdD.
* ITP => IMP. ITP + H2O <=> IMP + Diphosphate (R00720, EC 3.6.1.66). Catalysed by XTP/dITP diphosphohydrolase: rdgB.
* ADP-ribose => D-Ribose 5-phosphate. ADP-ribose + H2O <=> AMP + D-Ribose 5-phosphate (R01054, EC 3.6.1.13, 3.6.1.-). Catalysed by ADP-ribose diphosphatase: NQ535_28005, NQ535_24080.
* alpha-D-Ribose 1-phosphate <=> D-Ribose 5-phosphate (R01057, EC 5.4.2.2, 5.4.2.7). Catalysed by phosphoglucomutase: NQ535_24730, NQ535_25085; phosphopentomutase: NQ535_07755.
* XTP => Xanthosine 5'-phosphate. XTP + H2O <=> Xanthosine 5'-phosphate + Diphosphate (R02720, EC 3.6.1.66). Catalysed by XTP/dITP diphosphohydrolase: rdgB.
* dITP => 2'-Deoxyinosine 5'-phosphate. dITP + H2O <=> 2'-Deoxyinosine 5'-phosphate + Diphosphate (R03531, EC 3.6.1.66). Catalysed by XTP/dITP diphosphohydrolase: rdgB.

Name of this pathway: Purine metabolism - Clostridium asparagiforme
KEGG pathway casp00230
Class: Metabolism > Nucleotide metabolism

## Modules complete in this genome
* PRPP biosynthesis, ribose-5P => PRPP (M00005)
